S-adenosyl-L-methionine biosynthesis in Teratosphaeria nubilosa

Class: Amino-acid biosynthesis. Proteins placed by automatic annotation (unreviewed entries).

Sub-pathway: S-adenosyl-L-methionine from L-methionine
Step 1 of 1: methionine adenosyltransferase (EC 2.5.1.6). Genes: EJ03DRAFT_102809 (A0A6G1LL06)
  L-methionine + ATP + H2O = S-adenosyl-L-methionine + phosphate + diphosphate [RHEA:21080]
